A KEGG organism pathway
Organism: Duganella dendranthematis (Prokaryotes > Bacteria > Betaproteobacteria > Duganella)
Projected from a reference pathway through KEGG orthologs, so not all of it need apply to this organism.

Genes
  mutS (HH213_03515): DNA mismatch repair protein MutS [K03555]
  mutL (HH213_06325): DNA mismatch repair endonuclease MutL [K03572]
  HH213_15815: UvrD-helicase domain-containing protein [K03657; EC 5.6.2.4]
  HH213_25010: ATP-dependent helicase [K03657; EC 5.6.2.4]
  sbcB (HH213_18440): exodeoxyribonuclease I [K01141; EC 3.1.11.1]
  HH213_19260: exodeoxyribonuclease VII large subunit [K03601; EC 3.1.11.6]
  HH213_15875: exodeoxyribonuclease VII small subunit [K03602; EC 3.1.11.6]
  recJ (HH213_24470): single-stranded-DNA-specific exonuclease RecJ [K07462; EC 3.1.-.-]
  ssb (HH213_09930): single-stranded DNA-binding protein [K03111]
  HH213_17275: single-strand-binding protein/primosomal replication protein n [K03111]
  dnaE (HH213_05895): DNA polymerase III subunit alpha [K02337; EC 2.7.7.7]
  HH213_09475: DNA polymerase III subunit beta [K02338; EC 2.7.7.7]
  dnaX (HH213_20430): DNA polymerase III subunit gamma/tau [K02343; EC 2.7.7.7]
  HH213_08705: DNA polymerase III subunit delta [K02340; EC 2.7.7.7]
  HH213_25470: DNA polymerase III subunit delta' [K02341; EC 2.7.7.7]
  dnaQ (HH213_24740): DNA polymerase III subunit epsilon [K02342; EC 2.7.7.7]
  HH213_25025: 3'-5' exonuclease [K02342; EC 2.7.7.7]
  HH213_04990: DNA polymerase III subunit chi [K02339; EC 2.7.7.7]
  ligA (HH213_27510): NAD-dependent DNA ligase LigA [K01972; EC 6.5.1.2]
  HH213_18035: DNA adenine methylase [K06223; EC 2.1.1.72]

This pathway is Mismatch repair - Duganella dendranthematis.
KEGG pathway dug03430
Class: Genetic Information Processing > Replication and repair
